A KEGG organism pathway
Organism: Temnothorax longispinosus (Eukaryotes > Animals > Insects > Hymenoptera)
Derived from the reference map by orthology, which does not show that the pathway is active here.
Only part of this genome's gene assignments is listed here.

Interactions and regulation (reference wiring, genes placed by orthology):
Key: -> activation, -| inhibition, => induced expression, =| repressed expression, --- binding, -+- dissociation, ..> indirect effect, -/- lost interaction, ... state change.
Galphaq group (Galphaq, Gbeta13f, Gbeta5, Ggamma1, Ggamma30a) -> 139813874 [PLCB]
Urodilatin -> 139808004 [NPR1]
139808004 [NPR1] -> 3',5'-Cyclic GMP
3',5'-Cyclic GMP -> For
Dh44-r1 -> Galphaq group; Galphai group (Galphai, Galphao, Gbeta13f, Gbeta5, Ggamma1, Ggamma30a); Galphas group (Galphas, Gbeta13f, Gbeta5, Ggamma1, Ggamma30a)
Galphas group -> Adcy2 group (Adcy2, Ac3, Adcy8, Ac13e, 139815787 [ADCY5])
Adcy2 group -> 3',5'-Cyclic AMP
3',5'-Cyclic AMP -> Pka-c1/139821735 [PKA]
Galphai group -| Adcy2 group
139814338 [HCRTR2] -> Galphaq group; Galphas group
Dopamine -> Dop1; Dop2r; the complex of Dop1 + Dop2r
Dop2r -> Galphai group
Dop1 -> Galphas group
Dop1 -> Galphaq group
Dop1 --- Dop2r
Galphai group -> Nos
139807921 [AVP] -> Akhr
Akhr -> Galphas group
Chico -> Pi3k92e/Pi3k21b
Hop -> Stat92e
Ethr -> Galphas group; Galphaq group
139811413 [CCKAR] -> Galphaq group; Cta group (Cta, Gbeta13f, Gbeta5, Ggamma1, Ggamma30a)
Cta group -> Rho1
139822333 [SMAD1] -> Med
Src64b -> Pi3k92e/Pi3k21b
139811752 [PTH1R]/139816045 [PTH1R] -> Galphaq group; Galphas group

Genes:
Pi3k92e (139812458): phosphatidylinositol-4,5-bisphosphate 3-kinase catalytic subunit alpha/beta/delta [K00922; EC 2.7.1.153]
Pi3k21b (139816758): phosphoinositide-3-kinase regulatory subunit alpha/beta/delta [K02649]
Dop1 (139809097): dopamine receptor D1 [K04144]
Dop2r (139813876): dopamine receptor D2 [K04145]
139811413: cholecystokinin A receptor [K04194]
Akhr (139819366): arginine vasopressin receptor 1A [K04226]
139814338: hypocretin (orexin) receptor 2 [K04239]
Ethr (139813847): growth hormone secretagogue receptor [K04284]
Pka-c1 (139816723): protein kinase A [K04345; EC 2.7.11.11]
139821735: protein kinase A [K04345; EC 2.7.11.11]
Cta (139819843): guanine nucleotide-binding protein subunit alpha-12 [K04346]
Ggamma1 (139819711): guanine nucleotide-binding protein G(I)/G(S)/G(O) subunit gamma-12 [K04347]
Hop (139821137): Janus kinase 2 [K04447; EC 2.7.10.2]
Med (139809708): mothers against decapentaplegic homolog 4 [K04501]
Rho1 (139808188): Ras homolog gene family, member A [K04513]
Galphao (139818562): guanine nucleotide-binding protein G(o) subunit alpha [K04534]
Gbeta13f (139814685): guanine nucleotide-binding protein G(I)/G(S)/G(T) subunit beta-1 [K04536]
Gbeta5 (139815746): guanine nucleotide-binding protein subunit beta-5 [K04539]
Ggamma30a (139823315): guanine nucleotide-binding protein G(I)/G(S)/G(O) subunit gamma-13 [K04547]
Dh44-r1 (139819270): corticotropin releasing hormone receptor 1 [K04578]
139811752: secretin receptor [K04585]
139816045: parathyroid hormone/parathyroid hormone-related peptide receptor isoform X1 [K04585]
Galphai (139808185): guanine nucleotide-binding protein G(i) subunit alpha [K04630]
Galphas (139819945): guanine nucleotide-binding protein G(s) subunit alpha [K04632]
Galphaq (139814774): guanine nucleotide-binding protein G(q) subunit alpha [K04634]
139822333: mothers against decapentaplegic homolog 1 [K04676]
139807921: arginine vasopressin [K05242]
Src64b (139810976): tyrosine-protein kinase Src [K05704; EC 2.7.10.2]
139813874: 1-phosphatidylinositol 4,5-bisphosphate phosphodiesterase isoform X1 [K05858; EC 3.1.4.11]
Adipor (139813374): adiponectin receptor [K07297]
Lkb1 (139811997): serine/threonine-protein kinase 11 [K07298; EC 2.7.11.1]
For (139809712): cGMP-dependent protein kinase 1 [K07376; EC 2.7.11.12]
Adcy2 (139811556): adenylate cyclase 2 [K08042; EC 4.6.1.1]
Ac3 (139812379): adenylate cyclase 3 [K08043; EC 4.6.1.1]
139815787: adenylate cyclase 5 [K08045; EC 4.6.1.1]
Adcy8 (139821879): adenylate cyclase 8 [K08048; EC 4.6.1.1]
Ac13e (139809891): adenylate cyclase 9 [K08049; EC 4.6.1.1]
Kar (139820458): MFS transporter, MCT family, solute carrier family 16 (monocarboxylic acid transporters), member 10 [K08187]
Stat92e (139809082): signal transducer and activator of transcription 5B [K11224]
139808004: atrial natriuretic peptide receptor 1 isoform X1 [K12323; EC 4.6.1.2]
Nos (139812518): nitric-oxide synthase, brain [K13240; EC 1.14.13.39]
Tkv (139822821): bone morphogenetic protein receptor type-1B [K13578; EC 2.7.11.30]
Chico (139809709): insulin receptor substrate 1 [K16172]

This pathway is Hormone signaling - Temnothorax longispinosus.
KEGG pathway tln04081
Class: Environmental Information Processing > Signaling molecules and interaction
